Organism: Methanohalophilus euhalobius. Proteins placed by automatic annotation (unreviewed entries).

Sub-pathway: L-ornithine and N-acetyl-L-glutamate from L-glutamate and N(2)-acetyl-L-ornithine (cyclic)
Step 1 of 1: glutamate N-acetyltransferase (EC 2.3.1.35). Genes: argJ (SAMN06295989_10925, A0A285G6W3)
  N(2)-acetyl-L-ornithine + L-glutamate = N-acetyl-L-glutamate + L-ornithine [RHEA:15349]

Sub-pathway: N(2)-acetyl-L-ornithine from L-glutamate
Step 2 of 4: acetylglutamate kinase (EC 2.7.2.8). Genes: argB (SAMN06295989_10263, A0A285EWX3)
  N-acetyl-L-glutamate + ATP = N-acetyl-L-glutamyl 5-phosphate + ADP [RHEA:14629]
Step 3 of 4: N-acetyl-gamma-glutamyl-phosphate reductase (EC 1.2.1.38). Genes: argC (SAMN06295989_10923, A0A285G660)
  N-acetyl-L-glutamate 5-semialdehyde + phosphate + NADP(+) = N-acetyl-L-glutamyl 5-phosphate + NADPH + H(+) [RHEA:21588]
Step 4 of 4: acetylornithine transaminase (EC 2.6.1.11). Genes: argD (SAMN06295989_1175, A0A285GHG5)
  N(2)-acetyl-L-ornithine + 2-oxoglutarate = N-acetyl-L-glutamate 5-semialdehyde + L-glutamate [RHEA:18049]

Sub-pathway: carbamoyl phosphate from bicarbonate
Step 1 of 1: carbamoyl-phosphate synthase (glutamine-hydrolyzing) (EC 6.3.5.5). Genes: carA (SAMN06295989_101194, A0A285EM84)
  hydrogencarbonate + L-glutamine + 2 ATP + H2O = carbamoyl phosphate + L-glutamate + 2 ADP + phosphate + 2 H(+) [RHEA:18633]
  L-glutamine + H2O = L-glutamate + NH4(+) [RHEA:15889]
Step 1 of 1: carbamoyl-phosphate synthase (glutamine-hydrolyzing) (EC 6.3.5.5); carbamoyl-phosphate synthase (ammonia) (EC 6.3.4.16). Genes: carB (SAMN06295989_101193, A0A285EMC0)
  hydrogencarbonate + L-glutamine + 2 ATP + H2O = carbamoyl phosphate + L-glutamate + 2 ADP + phosphate + 2 H(+) [RHEA:18633]
  hydrogencarbonate + NH4(+) + 2 ATP = carbamoyl phosphate + 2 ADP + phosphate + 2 H(+) [RHEA:18029]

Sub-pathway: L-arginine from L-ornithine and carbamoyl phosphate
Step 2 of 3: argininosuccinate synthase (EC 6.3.4.5). Genes: argG (SAMN06295989_101192, A0A285EPP6)
  L-citrulline + L-aspartate + ATP = 2-(N(omega)-L-arginino)succinate + AMP + diphosphate + H(+) [RHEA:10932]
Step 3 of 3: argininosuccinate lyase (EC 4.3.2.1). Genes: argH (SAMN06295989_102203, A0A285F0Y3)
  2-(N(omega)-L-arginino)succinate = fumarate + L-arginine [RHEA:24020]

Pathway: L-arginine biosynthesis (amino-acid biosynthesis) in Methanohalophilus euhalobius.
